Pyridoxal 5'-phosphate salvage in Nocardia veterana

Class: Cofactor metabolism. Proteins placed by automatic annotation (unreviewed entries).

Sub-pathway: pyridoxal 5'-phosphate from pyridoxine 5'-phosphate
Step 1 of 1: pyridoxal 5'-phosphate synthase (EC 1.4.3.5). Genes: pdxH (HGA07_00460, A0A7X6RFI2)
  pyridoxine 5'-phosphate + O2 = pyridoxal 5'-phosphate + H2O2 [RHEA:15149]
  pyridoxamine 5'-phosphate + O2 + H2O = pyridoxal 5'-phosphate + H2O2 + NH4(+) [RHEA:15817]
